5-phospho-alpha-D-ribose 1-diphosphate biosynthesis in Pontivivens marinum

Class: Metabolic intermediate biosynthesis. Proteins placed by automatic annotation (unreviewed entries).

Sub-pathway: 5-phospho-alpha-D-ribose 1-diphosphate from D-ribose 5-phosphate (route I)
Step 1 of 1: ribose-phosphate diphosphokinase (EC 2.7.6.1). Genes: prs (SAMN06273572_101982, A0A2C9CPH9)
  D-ribose 5-phosphate + ATP = 5-phospho-alpha-D-ribose 1-diphosphate + AMP + H(+) [RHEA:15609]

Not placed at a step:
Member: phosphopentomutase (EC 5.4.2.7). Genes: deoB (SAMN06273572_103133, A0A2C9CRX8)
  alpha-D-ribose 1-phosphate = D-ribose 5-phosphate [RHEA:18793]
  2-deoxy-alpha-D-ribose 1-phosphate = 2-deoxy-D-ribose 5-phosphate [RHEA:27658]
